# Ether lipid metabolism - Eublepharis macularius (Leopard gecko)
KEGG pathway emc00565
Organism: Eublepharis macularius (Leopard gecko) (Eukaryotes > Animals > Reptiles > Squamata)
Derived from the reference map by orthology, which does not show that the pathway is active here.
Class: Metabolism > Lipid metabolism

[Sulfoglycolipids biosynthesis, ceramide/1-alkyl-2-acylglycerol => sulfatide/seminolipid (module M00067, complete in this genome)]
1) N-Acylsphingosine => Galactosylceramide. UDP-alpha-D-galactose + N-Acylsphingosine <=> UDP + Galactosylceramide (R01500, EC 2.4.1.47). Catalysed by ceramide galactosyltransferase: 129332432, UGT8 (129336897).
2) Galactosylceramide => Sulfatide. 3'-Phosphoadenylyl sulfate + Galactosylceramide <=> Adenosine 3',5'-bisphosphate + Sulfatide (R04017, EC 2.8.2.11). Catalysed by galactosylceramide sulfotransferase: GAL3ST1 (129341608), 129345783.
3) New starting compound: 1-Alkyl-2-acylglycerol => Galactosyl-1-alkyl-2-acylglycerol. 1-Alkyl-2-acylglycerol + UDP-alpha-D-galactose <=> Galactosyl-1-alkyl-2-acylglycerol + UDP (R10804, EC 2.4.1.47). Catalysed by ceramide galactosyltransferase: 129332432, UGT8.
4) Galactosyl-1-alkyl-2-acylglycerol => Seminolipid. 3'-Phosphoadenylyl sulfate + Galactosyl-1-alkyl-2-acylglycerol <=> Adenosine 3',5'-bisphosphate + Seminolipid (R10805, EC 2.8.2.11). Catalysed by galactosylceramide sulfotransferase: GAL3ST1, 129345783.

[Further reactions]
  1-(1-Alkenyl)-sn-glycero-3-phosphocholine => sn-Glycero-3-phosphocholine. 1-(1-Alkenyl)-sn-glycero-3-phosphocholine + H2O <=> Aldehyde + sn-Glycero-3-phosphocholine (R02745, EC 3.3.2.2). Catalysed by alkenylglycerophosphocholine hydrolase: TMEM86A (129324585), TMEM86B (129340338).
  sn-Glycero-3-phosphoethanolamine => 1-(1-Alkenyl)-sn-glycero-3-phosphoethanolamine. 1-(1-Alkenyl)-sn-glycero-3-phosphoethanolamine + H2O <=> Aldehyde + sn-Glycero-3-phosphoethanolamine (R03415, EC 3.3.2.2). Catalysed by alkenylglycerophosphocholine hydrolase: TMEM86A, TMEM86B.
  1-(1-Alkenyl)-sn-glycero-3-phosphoethanolamine => O-1-Alk-1-enyl-2-acyl-sn-glycero-3-phosphoethanolamine. Acyl-CoA + 1-(1-Alkenyl)-sn-glycero-3-phosphoethanolamine <=> CoA + O-1-Alk-1-enyl-2-acyl-sn-glycero-3-phosphoethanolamine (R04413, EC 2.3.1.121). Catalysed by lysophospholipid acyltransferase: LPCAT4 (129338858).
  O-1-Alk-1-enyl-2-acyl-sn-glycero-3-phosphoethanolamine => 1-(1-Alkenyl)-sn-glycero-3-phosphoethanolamine. O-1-Alk-1-enyl-2-acyl-sn-glycero-3-phosphoethanolamine + H2O <=> 1-(1-Alkenyl)-sn-glycero-3-phosphoethanolamine + Carboxylate (R07379, EC 3.1.1.4). Catalysed by secretory phospholipase A2: 129325459, PLA2G12B (129331884), PLA2G12A (129336421), PLA2G10 (129338273), PLA2G1B (129341174), PLA2G3 (129341610), 129341674, 129344553, 129344554, 129344608, 129344609, 129344884, 129345092; phospholipase B1, membrane-associated: PLB1 (129338746); cytosolic phospholipase A2: 129323395, 129323398, 129323399, 129323401, 129323402, 129323403, PLA2G4D (129323405), 129323406, 129324122, 129324171, 129324358, 129324723, PLA2G4A (129331437); HRAS-like suppressor 3: 129325449, 129325457, 129333186, 129333335, 129335434, 129335845, 129338946.
  1-(1-Alkenyl)-sn-glycero-3-phosphoethanolamine => 1-(1-Alkenyl)-sn-glycerol. 1-(1-Alkenyl)-sn-glycero-3-phosphoethanolamine + H2O <=> 1-(1-Alkenyl)-sn-glycerol + Ethanolamine phosphate (R07380, EC 3.1.4.-). Catalysed by ectonucleotide pyrophosphatase/phosphodiesterase family member 6: ENPP6 (129336787).
  1-(1-Alkenyl)-sn-glycero-3-phosphoethanolamine => 1-(1-Alkenyl)-sn-glycero-3-phosphate. 1-(1-Alkenyl)-sn-glycero-3-phosphoethanolamine + H2O <=> 1-(1-Alkenyl)-sn-glycero-3-phosphate + Ethanolamine (R07388, EC 3.1.4.39). Catalysed by ectonucleotide pyrophosphatase/phosphodiesterase family member 2: ENPP2 (129333155); lysophospholipase D: GDPD3 (129340318), GDPD1 (129344684).
  O-1-Alk-1-enyl-2-acyl-sn-glycero-3-phosphoethanolamine <=> 1-Alkenyl-2-acylglycerol. O-1-Alk-1-enyl-2-acyl-sn-glycero-3-phosphoethanolamine + CMP <=> 1-Alkenyl-2-acylglycerol + CDP-ethanolamine (R07384, EC 2.7.8.1). Catalysed by ethanolaminephosphotransferase: 129333394, SELENOI (129336036); choline/ethanolamine phosphotransferase: CEPT1 (129330986).
  O-1-Alk-1-enyl-2-acyl-sn-glycero-3-phosphoethanolamine => 2-Acyl-1-(1-alkenyl)-sn-glycero-3-phosphate. O-1-Alk-1-enyl-2-acyl-sn-glycero-3-phosphoethanolamine + H2O <=> 2-Acyl-1-(1-alkenyl)-sn-glycero-3-phosphate + Ethanolamine (R07385, EC 3.1.4.4). Catalysed by phospholipase D1/2: PLD1 (129331897), PLD2 (129340357); phospholipase D3/4: PLD4 (129324832), 129338416, PLD3 (129343332).
  1-Alkyl-2-acetyl-sn-glycerol => 2-Acetyl-1-alkyl-sn-glycero-3-phosphocholine. CDP-choline + 1-Alkyl-2-acetyl-sn-glycerol <=> CMP + 2-Acetyl-1-alkyl-sn-glycero-3-phosphocholine (R04321, EC 2.7.8.2). Catalysed by diacylglycerol cholinephosphotransferase: CHPT1 (129335554); choline/ethanolamine phosphotransferase: CEPT1.
  2-Acetyl-1-alkyl-sn-glycero-3-phosphocholine => 1-Organyl-2-lyso-sn-glycero-3-phosphocholine. 2-Acetyl-1-alkyl-sn-glycero-3-phosphocholine + H2O <=> 1-Organyl-2-lyso-sn-glycero-3-phosphocholine + Acetate (R04452, EC 3.1.1.47). Catalysed by platelet-activating factor acetylhydrolase: PLA2G7 (129333449), PAFAH2 (129343548); platelet-activating factor acetylhydrolase IB subunit alpha: PAFAH1B1 (129344528); platelet-activating factor acetylhydrolase IB subunit beta/gamma: PAFAH1B2 (129342576), PAFAH1B3 (129342798).
  1-Organyl-2-lyso-sn-glycero-3-phosphocholine => 2-Acetyl-1-alkyl-sn-glycero-3-phosphocholine. Acetyl-CoA + 1-Organyl-2-lyso-sn-glycero-3-phosphocholine <=> CoA + 2-Acetyl-1-alkyl-sn-glycero-3-phosphocholine (R03437, EC 2.3.1.67). Catalysed by lysophosphatidylcholine acyltransferase / lyso-PAF acetyltransferase: LPCAT1 (129333241), LPCAT2 (129344236); lysophospholipid acyltransferase: LPCAT4.
  1-Organyl-2-lyso-sn-glycero-3-phosphocholine => 1-Radyl-2-acyl-sn-glycero-3-phosphocholine. Acyl-CoA + 1-Organyl-2-lyso-sn-glycero-3-phosphocholine <=> CoA + 1-Radyl-2-acyl-sn-glycero-3-phosphocholine (R03438, EC 2.3.1.23). Catalysed by lysophosphatidylcholine acyltransferase / lyso-PAF acetyltransferase: LPCAT1, LPCAT2.
  1-Radyl-2-acyl-sn-glycero-3-phosphocholine => 1-Organyl-2-lyso-sn-glycero-3-phosphocholine. 1-Radyl-2-acyl-sn-glycero-3-phosphocholine + H2O <=> 1-Organyl-2-lyso-sn-glycero-3-phosphocholine + Carboxylate (R07387, EC 3.1.1.4). Catalysed by secretory phospholipase A2: 129325459, PLA2G12B, PLA2G12A, PLA2G10, PLA2G1B, PLA2G3, 129341674, 129344553, 129344554, 129344608, 129344609, 129344884, 129345092; phospholipase B1, membrane-associated: PLB1; cytosolic phospholipase A2: 129323395, 129323398, 129323399, 129323401, 129323402, 129323403, PLA2G4D, 129323406, 129324122, 129324171, 129324358, 129324723, PLA2G4A; HRAS-like suppressor 3: 129325449, 129325457, 129333186, 129333335, 129335434, 129335845, 129338946.
  2-Acyl-1-alkyl-sn-glycero-3-phosphate => 1-Alkyl-2-acylglycerol. 2-Acyl-1-alkyl-sn-glycero-3-phosphate + H2O <=> 1-Alkyl-2-acylglycerol + Orthophosphate (R04162, EC 3.1.3.4). Catalysed by phospholipid phosphatase: PLPP3 (129329974), PLPP2 (129330163), PLPP1 (129334847), 129346375.
  1-Alkyl-2-acylglycerol => 1-Alkyl-2-acylglycerophosphoethanolamine. CDP-ethanolamine + 1-Alkyl-2-acylglycerol <=> CMP + 1-Alkyl-2-acylglycerophosphoethanolamine (R06364, EC 2.7.8.1). Catalysed by ethanolaminephosphotransferase: 129333394, SELENOI; choline/ethanolamine phosphotransferase: CEPT1.
  1-Alkyl-2-acylglycerophosphoethanolamine => O-1-Alk-1-enyl-2-acyl-sn-glycero-3-phosphoethanolamine. 1-Alkyl-2-acylglycerophosphoethanolamine + 2 Ferrocytochrome b5 + Oxygen + 2 H+ <=> O-1-Alk-1-enyl-2-acyl-sn-glycero-3-phosphoethanolamine + 2 Ferricytochrome b5 + 2 H2O (R04571, EC 1.14.19.77). Catalysed by plasmanylethanolamine desaturase: PEDS1 (129331388).
  1-Alkyl-2-acylglycerol => 1-Radyl-2-acyl-sn-glycero-3-phosphocholine. 1-Alkyl-2-acylglycerol + CDP-choline <=> 1-Radyl-2-acyl-sn-glycero-3-phosphocholine + CMP (R07389, EC 2.7.8.2). Catalysed by diacylglycerol cholinephosphotransferase: CHPT1; choline/ethanolamine phosphotransferase: CEPT1.
  Acylglycerone phosphate => O-Alkylglycerone phosphate. Acylglycerone phosphate + Long-chain alcohol <=> O-Alkylglycerone phosphate + Long-chain acid anion (R04311, EC 2.5.1.26). Catalysed by alkyldihydroxyacetonephosphate synthase: AGPS (129324197).

[Modules complete in this genome]
  Sulfoglycolipids biosynthesis, ceramide/1-alkyl-2-acylglycerol => sulfatide/seminolipid (M00067)
